# Solute transport > porins > outer membrane porin (OEP21)

Organism: Oryza sativa Japonica Group
Source: MapMan bin assignment (MapMan store resource 541)

Genes assigned to this bin (1):
- LOC4331258 (outer envelope pore protein 21, chloroplastic-like)

Identifier: 24.4.2
Parent bin: Solute transport > porins
